D-alanine biosynthesis in Celeribacter indicus

Class: Amino-acid biosynthesis. Proteins placed by automatic annotation (unreviewed entries).

Sub-pathway: D-alanine from L-alanine
Step 1 of 1: alanine racemase (EC 5.1.1.1). Genes: alr (P73_3401, A0A0B5E531)
  L-alanine = D-alanine [RHEA:20249]
